LPS core biosynthesis in Rhizobacter terrae

Class: Bacterial outer membrane biogenesis. Proteins placed by automatic annotation (unreviewed entries).

Member: lipid IVA 3-deoxy-D-manno-octulosonic acid transferase (EC 2.4.99.12). Genes: DZC73_00780 (A0A3N7K3Z8)
  lipid IVA (E. coli) + CMP-3-deoxy-beta-D-manno-octulosonate = alpha-Kdo-(2->6)-lipid IVA (E. coli) + CMP + H(+) [RHEA:28066]
